Organism: Citrullus lanatus

Inferred computationally, by protein orthology, from the curated rice pathway; names of forms and residue numbers follow that pathway's proteins.

Steps in order:

Step 1: alpha,alpha-trehalose-phosphate synthase (UDP-forming)
Reaction: G6P + UDP-Glc => UDP + αα-T6P + H+
Takes place in: cytosol
Catalyst: alpha,alpha-trehalose-phosphate synthase (UDP-forming), alpha,alpha-trehalose-phosphate synthase (UDP-forming) activity (EC 2.4.1.15)
Where:
  G6P = alpha-D-glucose 6-phosphate(2-)
  UDP-Glc = UDP-alpha-D-glucose(2-)
  αα-T6P = alpha,alpha-trehalose 6-phosphate
  alpha,alpha-trehalose-phosphate synthase (UDP-forming) = any of Cla008824, Homologues of trehalose-6-phosphate synthase (LOC_OS05G44210.1), Cla010101
  Homologues of trehalose-6-phosphate synthase (LOC_OS05G44210.1) = any of Cla023306, Cla019627
Leads to: step 2

Step 2: Trehalose-phosphatase
Reaction: αα-T6P + H2O => alpha,alpha'-trehalose + Pi
Takes place in: cytosol
Catalyst: Homologues of trehalose-phosphatase (LOC_Os10g40550), trehalose-phosphatase activity (EC 3.1.3.12)
Where:
  Homologues of trehalose-phosphatase (LOC_Os10g40550) = any of Cla014481, Cla014155

Participating genes (6): Cla008824, Cla010101, Cla014155, Cla014481, Cla019627, Cla023306

Name of the pathway: Trehalose biosynthesis I
Plant Reactome R-CLA-1119516; GO: trehalose biosynthetic process (GO:0005992)

Part of: Carbohydrate metabolism